A KEGG organism pathway
Organism: Glaciimonas sp. PAMC28666 (Prokaryotes > Bacteria > Betaproteobacteria > Glaciimonas)
The steps and any description are KEGG's general ones. This genome's genes are matched to them by orthology.

Reaction sequence 1:
1. UDP => dUDP. dUDP + Thioredoxin disulfide + H2O <=> Thioredoxin + UDP (R02018, EC 1.17.4.1). Catalysed by ribonucleoside-diphosphate reductase alpha chain: JQN73_10675; ribonucleoside-diphosphate reductase beta chain: JQN73_10680.
2. dUDP <=> dUTP. ATP + dUDP <=> ADP + dUTP (R02331, EC 2.7.4.6). Catalysed by nucleoside-diphosphate kinase: ndk (JQN73_01495).
3. dUTP => dUMP. dUTP + H2O <=> dUMP + Diphosphate (R02100, EC 3.6.1.23). Catalysed by dUTP diphosphatase: dut (JQN73_14550).
4. dUMP => dTMP. dUMP + 5,10-Methylenetetrahydrofolate <=> Dihydrofolate + dTMP (R02101, EC 2.1.1.45). Catalysed by thymidylate synthase: JQN73_03765.
5. dTMP => dTDP. ATP + dTMP <=> ADP + dTDP (R02094, EC 2.7.4.9). Catalysed by dTMP kinase: JQN73_00915.
6. dTDP <=> dTTP. ATP + dTDP <=> ADP + dTTP (R02093, EC 2.7.4.6). Catalysed by nucleoside-diphosphate kinase: ndk.

Reaction sequence 2:
1. UMP <=> UDP. ATP + UMP <=> ADP + UDP (R00158, EC 2.7.4.22). Catalysed by uridylate kinase: JQN73_17925.
2. UDP <=> UTP. ATP + UDP <=> ADP + UTP (R00156, EC 2.7.4.6). Catalysed by nucleoside-diphosphate kinase: ndk.
3. UTP => CTP. ATP + UTP + Ammonia <=> ADP + Orthophosphate + CTP (R00571, EC 6.3.4.2). Catalysed by CTP synthase: JQN73_15495. Alternatively: ATP + UTP + L-Glutamine + H2O <=> ADP + Orthophosphate + CTP + L-Glutamate (R00573, EC 6.3.4.2). Catalysed by CTP synthase: JQN73_15495.
4. CTP <=> CDP. ATP + CDP <=> ADP + CTP (R00570, EC 2.7.4.6). Catalysed by nucleoside-diphosphate kinase: ndk.

Reaction sequence 3:
1. ADP => dADP. dADP + Thioredoxin disulfide + H2O <=> Thioredoxin + ADP (R02017, EC 1.17.4.1). Catalysed by ribonucleoside-diphosphate reductase alpha chain: JQN73_10675; ribonucleoside-diphosphate reductase beta chain: JQN73_10680.
2. dADP => dATP. ATP + dADP <=> ADP + dATP (R01137, EC 2.7.4.6). Catalysed by nucleoside-diphosphate kinase: ndk.
3. New starting compound: GDP => dGDP. dGDP + Thioredoxin disulfide + H2O <=> GDP + Thioredoxin (R02019, EC 1.17.4.1). Catalysed by ribonucleoside-diphosphate reductase alpha chain: JQN73_10675; ribonucleoside-diphosphate reductase beta chain: JQN73_10680.
4. dGDP => dGTP. ATP + dGDP <=> ADP + dGTP (R01857, EC 2.7.4.6). Catalysed by nucleoside-diphosphate kinase: ndk.
5. New starting compound: CDP => dCDP. dCDP + Thioredoxin disulfide + H2O <=> Thioredoxin + CDP (R02024, EC 1.17.4.1). Catalysed by ribonucleoside-diphosphate reductase alpha chain: JQN73_10675; ribonucleoside-diphosphate reductase beta chain: JQN73_10680.
6. dCDP <=> dCTP. ATP + dCDP <=> ADP + dCTP (R02326, EC 2.7.4.6). Catalysed by nucleoside-diphosphate kinase: ndk.
7. New starting compound: UDP => dUDP. Reaction R02018 (JQN73_10675, JQN73_10680), as in step 1 of reaction sequence 1.
8. dUDP <=> dUTP. Reaction R02331 (ndk), as in step 2 of reaction sequence 1.

Reaction sequence 4:
1. L-Glutamine => Carbamoyl phosphate. 2 ATP + L-Glutamine + HCO3- + H2O <=> 2 ADP + Orthophosphate + L-Glutamate + Carbamoyl phosphate (R00575, EC 6.3.5.5). Catalysed by carbamoyl-phosphate synthase large subunit: carB (JQN73_19020); carbamoyl-phosphate synthase small subunit: carA (JQN73_19015).
2. Carbamoyl phosphate => N-Carbamoyl-L-aspartate. Carbamoyl phosphate + L-Aspartate <=> Orthophosphate + N-Carbamoyl-L-aspartate (R01397, EC 2.1.3.2). Catalysed by aspartate carbamoyltransferase catalytic subunit: JQN73_05280, JQN73_12330.
3. N-Carbamoyl-L-aspartate <=> (S)-Dihydroorotate. (S)-Dihydroorotate + H2O <=> N-Carbamoyl-L-aspartate (R01993, EC 3.5.2.3). Catalysed by dihydroorotase: pyrC (JQN73_06745), JQN73_12335.
4. (S)-Dihydroorotate <=> Orotate. (S)-Dihydroorotate + Quinone <=> Orotate + Hydroquinone (R01868, EC 1.3.5.2). Catalysed by dihydroorotate dehydrogenase: JQN73_17420.
5. Orotate + 5-Phospho-alpha-D-ribose 1-diphosphate <=> Orotidine 5'-phosphate. Orotidine 5'-phosphate + Diphosphate <=> Orotate + 5-Phospho-alpha-D-ribose 1-diphosphate (R01870, EC 2.4.2.10). Catalysed by orotate phosphoribosyltransferase: pyrE (JQN73_07505).
6. Orotidine 5'-phosphate => UMP. Orotidine 5'-phosphate <=> UMP + CO2 (R00965, EC 4.1.1.23). Catalysed by orotidine-5'-phosphate decarboxylase: pyrF (JQN73_05310).

Further reactions:
  3-Ureidopropionate => beta-Alanine. 3-Ureidopropionate + H2O <=> beta-Alanine + CO2 + Ammonia (R00905, EC 3.5.1.6). Catalysed by beta-ureidopropionase / N-carbamoyl-L-amino-acid hydrolase: JQN73_10975, JQN73_14125.
  (R)-3-Ureidoisobutyrate => (R)-3-Amino-2-methylpropanoate. (R)-3-Ureidoisobutyrate + H2O <=> (R)-3-Amino-2-methylpropanoate + CO2 + Ammonia (R04666, EC 3.5.1.6). Catalysed by beta-ureidopropionase / N-carbamoyl-L-amino-acid hydrolase: JQN73_10975, JQN73_14125.
  Uracil => UMP. UMP + Diphosphate <=> Uracil + 5-Phospho-alpha-D-ribose 1-diphosphate (R00966, EC 2.4.2.9). Catalysed by uracil phosphoribosyltransferase: upp (JQN73_02675); pyrimidine operon attenuation protein / uracil phosphoribosyltransferase: pyrR (JQN73_12325).
  UMP => Uridine. UMP + H2O <=> Uridine + Orthophosphate (R00963, EC 3.1.3.5). Catalysed by 5'-nucleotidase: JQN73_12545; 5'/3'-nucleotidase: surE (JQN73_01525).
  Uridine <=> Uracil. Uridine + Orthophosphate <=> Uracil + alpha-D-Ribose 1-phosphate (R01876, EC 2.4.2.2). Catalysed by purine/pyrimidine-nucleoside phosphorylase: JQN73_14780.
  dUMP => dUDP. ATP + dUMP <=> ADP + dUDP (R02098, EC 2.7.4.9). Catalysed by dTMP kinase: JQN73_00915.
  dUMP => Deoxyuridine. dUMP + H2O <=> Deoxyuridine + Orthophosphate (R02102, EC 3.1.3.5). Catalysed by 5'-nucleotidase: JQN73_12545; 5'/3'-nucleotidase: surE.
  dTMP => Thymidine. dTMP + H2O <=> Thymidine + Orthophosphate (R01569, EC 3.1.3.5). Catalysed by 5'-nucleotidase: JQN73_12545; 5'/3'-nucleotidase: surE.
  Thymidine <=> Thymine + 2-Deoxy-D-ribose 1-phosphate. Thymidine + Orthophosphate <=> Thymine + 2-Deoxy-D-ribose 1-phosphate (R01570, EC 2.4.2.2). Catalysed by purine/pyrimidine-nucleoside phosphorylase: JQN73_14780.
  dTTP => dTMP. dTTP + H2O <=> dTMP + Diphosphate (R11323, EC 3.6.1.-). Catalysed by nucleoside triphosphate pyrophosphatase: maf (JQN73_04825).
  UTP => UMP. UTP + H2O <=> UMP + Diphosphate (R00662, EC 3.6.1.-). Catalysed by nucleoside triphosphate pyrophosphatase: maf; UTP pyrophosphatase: JQN73_04140.
  CTP => CMP. CTP + H2O <=> CMP + Diphosphate (R00515, EC 3.6.1.-). Catalysed by nucleoside triphosphate pyrophosphatase: maf.
  Cytosine => Uracil. Cytosine + H2O <=> Uracil + Ammonia (R00974, EC 3.5.4.1). Catalysed by cytosine/creatinine deaminase: JQN73_03210.
  Cytosine <=> Cytidine. Cytidine + Orthophosphate <=> Cytosine + alpha-D-Ribose 1-phosphate (R02296, EC 2.4.2.2). Catalysed by purine/pyrimidine-nucleoside phosphorylase: JQN73_14780.
  CMP => Cytidine. CMP + H2O <=> Cytidine + Orthophosphate (R00511, EC 3.1.3.5). Catalysed by 5'-nucleotidase: JQN73_12545; 5'/3'-nucleotidase: surE.
  CMP <=> CDP. ATP + CMP <=> ADP + CDP (R00512, EC 2.7.4.25). Catalysed by CMP/dCMP kinase: JQN73_05480.
  dCMP => Deoxycytidine. dCMP + H2O <=> Deoxycytidine + Orthophosphate (R01664, EC 3.1.3.5). Catalysed by 5'-nucleotidase: JQN73_12545; 5'/3'-nucleotidase: surE.
  dCMP <=> dCDP. ATP + dCMP <=> ADP + dCDP (R01665, EC 2.7.4.25). Catalysed by CMP/dCMP kinase: JQN73_05480.
  2'-Deoxy-5-hydroxymethylcytidine-5'-diphosphate => 2'-Deoxy-5-hydroxymethylcytidine-5'-triphosphate. 2'-Deoxy-5-hydroxymethylcytidine-5'-diphosphate + ATP <=> 2'-Deoxy-5-hydroxymethylcytidine-5'-triphosphate + ADP (R00139, EC 2.7.4.6). Catalysed by nucleoside-diphosphate kinase: ndk.
  dCTP => dUTP. dCTP + H2O <=> dUTP + Ammonia (R02325, EC 3.5.4.13). Catalysed by dCTP deaminase: JQN73_03805.
  5-Methylcytosine => Thymine. 5-Methylcytosine + H2O <=> Thymine + Ammonia (R01411, EC 3.5.4.1). Catalysed by cytosine/creatinine deaminase: JQN73_03210.
  3'-UMP => Uridine. 3'-UMP + H2O <=> Uridine + Orthophosphate (R01877, EC 3.1.3.6). Catalysed by 5'/3'-nucleotidase: surE.
  3'-CMP => Cytidine. 3'-CMP + H2O <=> Cytidine + Orthophosphate (R02370, EC 3.1.3.6). Catalysed by 5'/3'-nucleotidase: surE.

The pathway described above: Pyrimidine metabolism - Glaciimonas sp. PAMC28666
KEGG pathway glc00240
Class: Metabolism > Nucleotide metabolism

Modules complete in this genome:
  Pyrimidine ribonucleotide biosynthesis, UMP => UDP/UTP,CDP/CTP (M00052)
  Deoxyribonucleotide biosynthesis, ADP/GDP/CDP/UDP => dATP/dGTP/dCTP/dUTP (M00053)
  Pyrimidine deoxyribonucleotide biosynthesis, UDP => dTTP (M00938)
